Organism: Pisum sativum
Source: MapMan bin assignment (PLAZA 5.0)

Genes assigned to this bin (2):
- Psat0s580g0080
- Psat3g000720

MapMan bin: Multi-process regulation > circadian clock system > core oscillator protein (LHY/CCA1)
Identifier: 27.1.1
Parent bin: Multi-process regulation > circadian clock system
